Organism: Clostridium chromiireducens. Proteins placed by automatic annotation (unreviewed entries).

Sub-pathway: propanoate from L-threonine
Step 1 of 4: threonine ammonia-lyase (EC 4.3.1.19). Genes: tdcB (CLCHR_24710, A0A1V4IN69)
  L-threonine = 2-oxobutanoate + NH4(+) [RHEA:22108]

Pathway: L-threonine degradation via propanoate pathway (amino-acid degradation) in Clostridium chromiireducens.
